Organism: Anthoceros agrestis
Source: MapMan bin assignment (PLAZA 5.0)

Ubiquitin ligase component (1):
AagrBONN_evm.TU.Sc2ySwM_368.35

Component (1):
AagrBONN_evm.TU.Sc2ySwM_344.2907

MapMan bin: DNA damage response > homologous recombination repair (HR) > Smc5-Smc6 complex > NSE1-NSE3-NSE4 subcomplex
Identifier: 14.3.6.2
Parent bin: DNA damage response > homologous recombination repair (HR) > Smc5-Smc6 complex
Child terms with annotated genes: DNA damage response > homologous recombination repair (HR) > Smc5-Smc6 complex > NSE1-NSE3-NSE4 subcomplex > ubiquitin ligase component NSE1 (1); DNA damage response > homologous recombination repair (HR) > Smc5-Smc6 complex > NSE1-NSE3-NSE4 subcomplex > component NSE3 (1)
